UDP-alpha-D-glucuronate biosynthesis in Limihaloglobus sulfuriphilus

Class: Nucleotide-sugar biosynthesis. Proteins placed by automatic annotation (unreviewed entries).

Sub-pathway: UDP-alpha-D-glucuronate from UDP-alpha-D-glucose
Step 1 of 1: UDP-glucose 6-dehydrogenase (EC 1.1.1.22). Genes: tuaD (SMSP2_01691, A0A1Q2MF69)
  UDP-alpha-D-glucose + 2 NAD(+) + H2O = UDP-alpha-D-glucuronate + 2 NADH + 3 H(+) [RHEA:23596]
